Organism: Allium sativum
Source: MapMan bin assignment (PLAZA 5.0)

Genes assigned to this bin (4):
Asa7G07714, Asa7G07702, Asa8G05272, Asa7G07052

MapMan bin: Phytohormone action > signalling peptides > CRP (cysteine-rich-peptide) category > RALF/RALFL-peptide activity > receptor CrRLK1L chaperone (LLG)
Identifier: 11.10.2.4.3
Parent bin: Phytohormone action > signalling peptides > CRP (cysteine-rich-peptide) category > RALF/RALFL-peptide activity
